formaldehyde oxidation II (glutathione-dependent)

Organism: Ricinus communis
Source: CastorbeanCyc enzyme list, placed on PMN pathways by enzyme name (computationally predicted pathway/genome database)

Reaction steps:
1. formaldehyde + glutathione => S-(hydroxymethyl)glutathione (EC 4.4.1.22; RXN-2961; spontaneous)
2. S-(hydroxymethyl)glutathione + NAD(P)+ => S-formylglutathione + NAD(P)H + H+ (EC 1.1.1.284; RXN-2962)
   enzyme: S-(hydroxymethyl)glutathione dehydrogenase, encoded by 30073.T000113, 29885.T000008
3. S-formylglutathione + H2O => H+ + formate + glutathione (EC 3.1.2.12; S-FORMYLGLUTATHIONE-HYDROLASE-RXN)
   enzyme: S-formylglutathione hydrolase, encoded by 29840.T000023

Genes (3): 30073.T000113, 29885.T000008, 29840.T000023

Identifier: PWY-1801
Synonyms: formaldehyde oxidation II (GSH-dependent)
Pathway class: Formaldehyde Oxidation
Evidence in the reference record: experimental

Summary (from the reference record of this pathway):
This pathway is required for the detoxification of formaldehyde and occurs in both bacteria and eukaryotes. Two enzymes involved in this pathway have been characterized in Arabidopsis thaliana: S-formylglutathione hydrolase [PMID 11888210] and glutathione-dependent formaldehyde dehydrogenase [PMID 8944774, 17087482].
